A KEGG organism pathway
Organism: Mycobacterium marseillense (Prokaryotes > Bacteria > Actinomycetota > Mycobacterium)
The steps and any description are KEGG's general ones. This genome's genes are matched to them by orthology.

## Reactions
2-Oxo-3-hydroxy-4-phosphobutanoate <=> O-Phospho-4-hydroxy-L-threonine. O-Phospho-4-hydroxy-L-threonine + 2-Oxoglutarate <=> 2-Oxo-3-hydroxy-4-phosphobutanoate + L-Glutamate (R05085, EC 2.6.1.52). Catalysed by phosphoserine aminotransferase: CKJ54_04380.
Pyridoxine phosphate => Pyridoxal phosphate. Pyridoxine phosphate + Oxygen <=> Hydrogen peroxide + Pyridoxal phosphate (R00278, EC 1.4.3.5). Catalysed by pyridoxamine 5'-phosphate oxidase: pdxH (CKJ54_04405).
D-Ribose 5-phosphate + D-Glyceraldehyde 3-phosphate + L-Glutamine => Pyridoxal phosphate. D-Ribose 5-phosphate + D-Glyceraldehyde 3-phosphate + L-Glutamine <=> Pyridoxal phosphate + L-Glutamate + 3 H2O + Orthophosphate (R10089, EC 4.3.3.6). Catalysed by pyridoxal 5'-phosphate synthase pdxS subunit: CKJ54_15485; pyridoxal 5'-phosphate synthase pdxT subunit: CKJ54_15475.
O-Phospho-4-hydroxy-L-threonine => 4-Hydroxy-L-threonine. O-Phospho-4-hydroxy-L-threonine + H2O <=> 4-Hydroxy-L-threonine + Orthophosphate (R05086, EC 4.2.3.1). Catalysed by threonine synthase: CKJ54_06605.
Pyridoxine <=> Pyridoxal. Pyridoxine + NADP+ <=> Pyridoxal + NADPH + H+ (R01708, EC 1.1.1.65). Catalysed by pyridoxine 4-dehydrogenase: CKJ54_21345, CKJ54_18380, CKJ54_15535.
Pyridoxine <=> Pyridoxal. Pyridoxine + Oxygen <=> Pyridoxal + Hydrogen peroxide (R01711, EC 1.4.3.5). Catalysed by pyridoxamine 5'-phosphate oxidase: pdxH.
Pyridoxamine phosphate => Pyridoxal phosphate. Pyridoxamine phosphate + H2O + Oxygen <=> Pyridoxal phosphate + Ammonia + Hydrogen peroxide (R00277, EC 1.4.3.5). Catalysed by pyridoxamine 5'-phosphate oxidase: pdxH.
Pyridoxamine <=> Pyridoxal. Pyridoxamine + H2O + Oxygen <=> Pyridoxal + Ammonia + Hydrogen peroxide (R01710, EC 1.4.3.5). Catalysed by pyridoxamine 5'-phosphate oxidase: pdxH.

The pathway described above: Vitamin B6 metabolism - Mycobacterium marseillense
KEGG pathway mmal00750
Class: Metabolism > Metabolism of cofactors and vitamins

## Modules complete in this genome
Pyridoxal phosphate biosynthesis, R5P + glyceraldehyde-3P + glutamine => pyridoxal-P (M00916)
